Pathway: Arachidonic acid metabolism - Oryctolagus cuniculus (rabbit)
KEGG pathway ocu00590
Organism: Oryctolagus cuniculus (rabbit) (Eukaryotes > Animals > Mammals > Lagomorpha)
Genes are placed on KEGG's reference pathway by orthology. The organism may not use every step.
Class: Metabolism > Lipid metabolism

[Reactions]
* Phosphatidylcholine <=> Arachidonate. Phosphatidylcholine + H2O <=> 1-Acyl-sn-glycero-3-phosphocholine + Arachidonate (R01317, EC 3.1.1.4). Catalysed by secretory phospholipase A2: PLA2G3 (100338271), PLA2G12B (100340856), PLA2G10 (100341685), PLA2G2C (100342898), PLA2G2F (100343150), PLA2G2D (100343408), PLA2G5 (100343664), 100343913, 100344421, PLA2G1B (100347180), 100351425, PLA2G2E (100351928), PLA2G12A (100358709); phospholipase B1, membrane-associated: PLB1 (100009309); cytosolic phospholipase A2: PLA2G4A (100008748), PLA2G4F (100340517), PLA2G4D (100340775), PLA2G4E (100341033), PLA2G4C (100341237), PLA2G4B (100533118); calcium-independent phospholipase A2: PLA2G6 (100008961), 127490931; HRAS-like suppressor 3: PLAAT3 (100343759), HRASLS2 (100344012).
* Arachidonate => Prostaglandin G2. Arachidonate + 2 Oxygen <=> Prostaglandin G2 (R01590, EC 1.14.99.1). Catalysed by prostaglandin-endoperoxide synthase 1: PTGS1 (100009407); prostaglandin-endoperoxide synthase 2: PTGS2 (100009248).
* Prostaglandin G2 => Prostaglandin H2. Prostaglandin H2 + Acceptor + H2O <=> Prostaglandin G2 + Reduced acceptor (R00073, EC 1.14.99.1). Catalysed by prostaglandin-endoperoxide synthase 1: PTGS1; prostaglandin-endoperoxide synthase 2: PTGS2.
* Prostaglandin F2alpha => 15-Keto-prostaglandin F2alpha. Prostaglandin F2alpha + NAD+ <=> 15-Keto-prostaglandin F2alpha + NADH + H+ (R02683, EC 1.1.1.141). Catalysed by 15-hydroxyprostaglandin dehydrogenase (NAD): HPGD (100348968).
* Prostaglandin H2 <=> Prostaglandin E2 (R02265, EC 5.3.99.3). Catalysed by microsomal prostaglandin-E synthase 2: PTGES2 (100353228); microsomal prostaglandin-E synthase 1: PTGES (100342171); cytosolic prostaglandin-E synthase: 100341668, PTGES3 (100345490), 100348008, 100349130, 100350315, 100351480, 100352257, 100355572, 127486028, PTGES3 (127491155).
* Prostaglandin E2 => (5Z,13E)-11alpha-Hydroxy-9,15-dioxoprost-5,13-dienoate. Prostaglandin E2 + NAD+ <=> (5Z,13E)-11alpha-Hydroxy-9,15-dioxoprost-5,13-dienoate + NADH + H+ (R02580, EC 1.1.1.141). Catalysed by 15-hydroxyprostaglandin dehydrogenase (NAD): HPGD.
* (5Z,13E)-11alpha-Hydroxy-9,15-dioxoprost-5,13-dienoate => (5Z)-11alpha-Hydroxy-9,15-dioxoprostanoate. (5Z)-11alpha-Hydroxy-9,15-dioxoprostanoate + NAD+ <=> (5Z,13E)-11alpha-Hydroxy-9,15-dioxoprost-5,13-dienoate + NADH + H+ (R04556, EC 1.3.1.48). Catalysed by prostaglandin reductase 3: PTGR3 (100348401); prostaglandin reductase 1: PTGR1 (100009440), 100352119; prostaglandin reductase 2: PTGR2 (100342994).
* (5Z,13E)-11alpha-Hydroxy-9,15-dioxoprost-5,13-dienoate => (5Z)-11alpha-Hydroxy-9,15-dioxoprostanoate. (5Z)-11alpha-Hydroxy-9,15-dioxoprostanoate + NADP+ <=> (5Z,13E)-11alpha-Hydroxy-9,15-dioxoprost-5,13-dienoate + NADPH + H+ (R04557, EC 1.3.1.48). Catalysed by prostaglandin reductase 3: PTGR3; prostaglandin reductase 1: PTGR1, 100352119; prostaglandin reductase 2: PTGR2.
* Prostaglandin E2 => Prostaglandin F2alpha. Prostaglandin F2alpha + NADP+ <=> Prostaglandin E2 + NADPH + H+ (R02581, EC 1.1.1.184, 1.1.1.189). Catalysed by carbonyl reductase 1: CBR1 (100009528), 100344189, 100344692, 100344949, 100345202, 100345716, 100348276; carbonyl reductase 2: 127485431; carbonyl reductase 3: CBR3 (100345975).
* Prostaglandin H2 <=> Prostaglandin D2 (R02266, EC 5.3.99.2). Catalysed by prostaglandin-H2 D-isomerase: PTGDS (100009453); prostaglandin-H2 D-isomerase / glutathione transferase: HPGDS (100353701).
* Prostaglandin D2 => 11-epi-Prostaglandin F2alpha. 11-epi-Prostaglandin F2alpha + NADP+ <=> Prostaglandin D2 + H+ + NADPH (R02799, EC 1.1.1.188). Catalysed by aldo-keto reductase family 1 member C3: 108176284.
* Prostaglandin H2 <=> Prostaglandin I2 (R02267, EC 5.3.99.4). Catalysed by prostacyclin synthase: PTGIS (103346149).
* Prostaglandin H2 <=> Thromboxane A2 (R02268, EC 5.3.99.5). Catalysed by thromboxane-A synthase: TBXAS1 (100339354).
* Arachidonate => 15(S)-HPETE. Arachidonate + Oxygen <=> 15(S)-HPETE (R01593, EC 1.13.11.33). Catalysed by arachidonate 15-lipoxygenase: ALOX15 (100009114); arachidonate 15-lipoxygenase (second type) / 8-lipoxygenase (S-type): ALOX15B (100342479).
* 15(S)-HPETE <=> 15H-11,12-EETA (R07042, EC 1.14.14.1). Catalysed by cytochrome P450 family 2 subfamily C: CYP2C5 (100328549), CYP2C2 (100328924), CYP2C (100328933), CYP2C30 (100328935), CYP2C14 (100328936), CYP2C16 (100328938), 100345193, 100346305, CYP2C1 (100346743), CYP2C4 (100349436), 100353460, 103351405; cytochrome P450 family 2 subfamily J: CYP2J2 (100301544).
* 15H-11,12-EETA => 11,12,15-THETA. 15H-11,12-EETA + H2O <=> 11,12,15-THETA (R07044, EC 1.14.14.1). Catalysed by cytochrome P450 family 2 subfamily J: CYP2J2.
* 15(S)-HPETE <=> 11H-14,15-EETA (R07043, EC 1.14.14.1). Catalysed by cytochrome P450 family 2 subfamily C: CYP2C5, CYP2C2, CYP2C, CYP2C30, CYP2C14, CYP2C16, 100345193, 100346305, CYP2C1, CYP2C4, 100353460, 103351405; cytochrome P450 family 2 subfamily J: CYP2J2.
* 11H-14,15-EETA => 11,14,15-THETA. 11H-14,15-EETA + H2O <=> 11,14,15-THETA (R07045, EC 1.14.14.1). Catalysed by cytochrome P450 family 2 subfamily J: CYP2J2.
* Arachidonate => 5(S)-HPETE. Arachidonate + Oxygen <=> 5(S)-HPETE (R01595, EC 1.13.11.34). Catalysed by arachidonate 5-lipoxygenase: ALOX5 (100341714).
* 5(S)-HPETE => Leukotriene A4. 5(S)-HPETE <=> Leukotriene A4 + H2O (R03058, EC 1.13.11.34). Catalysed by arachidonate 5-lipoxygenase: ALOX5.
* Leukotriene A4 => Leukotriene B4. Leukotriene A4 + H2O <=> Leukotriene B4 (R03057, EC 3.3.2.6). Catalysed by leukotriene-A4 hydrolase: LTA4H (100357727).
* Leukotriene B4 => 12-Keto-leukotriene B4. Leukotriene B4 + NAD+ <=> 12-Keto-leukotriene B4 + H+ + NADH (R03863, EC 1.3.1.48). Catalysed by prostaglandin reductase 3: PTGR3; prostaglandin reductase 1: PTGR1, 100352119; prostaglandin reductase 2: PTGR2.
* Leukotriene B4 => 12-Keto-leukotriene B4. Leukotriene B4 + NADP+ <=> 12-Keto-leukotriene B4 + H+ + NADPH (R03864, EC 1.3.1.48). Catalysed by prostaglandin reductase 3: PTGR3; prostaglandin reductase 1: PTGR1, 100352119; prostaglandin reductase 2: PTGR2.
* Leukotriene B4 => 20-OH-Leukotriene B4. Leukotriene B4 + [Reduced NADPH---hemoprotein reductase] + Oxygen <=> 20-OH-Leukotriene B4 + [Oxidized NADPH---hemoprotein reductase] + H2O (R03866, EC 1.14.14.94). Catalysed by phylloquinone omega-hydroxylase / docosahexaenoic acid omega-hydroxylase / leukotriene-B4 20-monooxygenase: 100348038, 100350957.
* Leukotriene A4 => Leukotriene C4. Leukotriene A4 + Glutathione <=> Leukotriene C4 (R03059, EC 4.4.1.20). Catalysed by leukotriene-C4 synthase: LTC4S (100341898).
* Leukotriene C4 => Leukotriene D4. Leukotriene C4 + H2O <=> Leukotriene D4 + L-Glutamate (R09875, EC 3.4.19.14). Catalysed by gamma-glutamyltranspeptidase / glutathione hydrolase / leukotriene-C4 hydrolase: GGT1 (100340452), GGT5 (100358051), 127488336.
* Arachidonate => 12(S)-HPETE. Arachidonate + Oxygen <=> 12(S)-HPETE (R01596, EC 1.13.11.31). Catalysed by arachidonate 12-lipoxygenase: ALOX12 (100340525).
* 12(S)-HPETE <=> Hepoxilin A3 (R07039, EC 5.4.4.7). Catalysed by hydroperoxy icosatetraenoate dehydratase/isomerase: ALOXE3 (100342323).
* 12(S)-HPETE <=> Hepoxilin B3 (R07040, EC 5.4.4.7). Catalysed by hydroperoxy icosatetraenoate dehydratase/isomerase: ALOXE3.
* 12(S)-HPETE => 12-OxoETE. 12(S)-HPETE <=> 12-OxoETE + H2O (R13045, EC 4.2.1.152). Catalysed by hydroperoxy icosatetraenoate dehydratase/isomerase: ALOXE3.
* Arachidonate => 12(R)-HPETE. Arachidonate + Oxygen <=> 12(R)-HPETE (R07038, EC 1.13.11.-). Catalysed by arachidonate 12-lipoxygenase (R-type): ALOX12B (100342574).
* 12(R)-HPETE => 12-OxoETE. 12(R)-HPETE <=> 12-OxoETE + H2O (R13044, EC 4.2.1.152). Catalysed by hydroperoxy icosatetraenoate dehydratase/isomerase: ALOXE3.
* Arachidonate => 20-HETE. Arachidonate + [Reduced NADPH---hemoprotein reductase] + Oxygen <=> 20-HETE + [Oxidized NADPH---hemoprotein reductase] + H2O (R07041, EC 1.14.14.80). Catalysed by long-chain fatty acid omega-monooxygenase: CYP2U1 (100353947); phylloquinone omega-hydroxylase / docosahexaenoic acid omega-hydroxylase / leukotriene-B4 20-monooxygenase: 100348038, 100350957.
* Arachidonate => 19(S)-HETE. Arachidonate + [Reduced NADPH---hemoprotein reductase] + Oxygen <=> 19(S)-HETE + [Oxidized NADPH---hemoprotein reductase] + H2O (R07046, EC 1.14.14.1, 1.14.14.80, 1.14.14.-). Catalysed by cytochrome P450 family 2 subfamily E1: 100342322, CYP2E (100342572); cytochrome P450 family 2 subfamily J: CYP2J2; long-chain fatty acid omega-monooxygenase: CYP2U1.
* Arachidonate => 14,15-EET. Arachidonate + Oxygen + NADPH + H+ <=> 14,15-EET + NADP+ + H2O (R07048, EC 1.14.14.1). Catalysed by cytochrome P450 family 2 subfamily B: CYP2B4 (100327257), CYP2B5 (100328947), 100328948, 100353574, 127486082, 127486083; cytochrome P450 family 2 subfamily C: CYP2C5, CYP2C2, CYP2C, CYP2C30, CYP2C14, CYP2C16, 100345193, 100346305, CYP2C1, CYP2C4, 100353460, 103351405; cytochrome P450 family 2 subfamily J: CYP2J2.
* 14,15-EET => 14,15-DHET. 14,15-EET + H2O <=> 14,15-DHET (R07108, EC 3.3.2.10). Catalysed by soluble epoxide hydrolase / lipid-phosphate phosphatase: EPHX2 (100350230).
* Arachidonate => 11,12-EET. Arachidonate + Oxygen + NADPH + H+ <=> 11,12-EET + NADP+ + H2O (R07050, EC 1.14.14.1). Catalysed by cytochrome P450 family 2 subfamily B: CYP2B4, CYP2B5, 100328948, 100353574, 127486082, 127486083; cytochrome P450 family 2 subfamily C: CYP2C5, CYP2C2, CYP2C, CYP2C30, CYP2C14, CYP2C16, 100345193, 100346305, CYP2C1, CYP2C4, 100353460, 103351405; cytochrome P450 family 2 subfamily J: CYP2J2.
* 11,12-EET => 11,12-DHET. 11,12-EET + H2O <=> 11,12-DHET (R07109, EC 3.3.2.10). Catalysed by soluble epoxide hydrolase / lipid-phosphate phosphatase: EPHX2.
* Arachidonate => 8,9-EET. Arachidonate + Oxygen + NADPH + H+ <=> 8,9-EET + NADP+ + H2O (R07051, EC 1.14.14.1). Catalysed by cytochrome P450 family 2 subfamily B: CYP2B4, CYP2B5, 100328948, 100353574, 127486082, 127486083; cytochrome P450 family 2 subfamily C: CYP2C5, CYP2C2, CYP2C, CYP2C30, CYP2C14, CYP2C16, 100345193, 100346305, CYP2C1, CYP2C4, 100353460, 103351405; cytochrome P450 family 2 subfamily J: CYP2J2.
* 8,9-EET => 8,9-DHET. 8,9-EET + H2O <=> 8,9-DHET (R07110, EC 3.3.2.10). Catalysed by soluble epoxide hydrolase / lipid-phosphate phosphatase: EPHX2.
* Arachidonate => 5,6-EET. Arachidonate + Oxygen + NADPH + H+ <=> 5,6-EET + NADP+ + H2O (R07052, EC 1.14.14.1). Catalysed by cytochrome P450 family 2 subfamily B: CYP2B4, CYP2B5, 100328948, 100353574, 127486082, 127486083; cytochrome P450 family 2 subfamily C: CYP2C5, CYP2C2, CYP2C, CYP2C30, CYP2C14, CYP2C16, 100345193, 100346305, CYP2C1, CYP2C4, 100353460, 103351405; cytochrome P450 family 2 subfamily J: CYP2J2.
* 5,6-EET => 5,6-DHET. 5,6-EET + H2O <=> 5,6-DHET (R07111, EC 3.3.2.10). Catalysed by soluble epoxide hydrolase / lipid-phosphate phosphatase: EPHX2.
* Arachidonate => 8(S)-HPETE. Arachidonate + Oxygen <=> 8(S)-HPETE (R07053, EC 1.13.11.-). Catalysed by arachidonate 15-lipoxygenase (second type) / 8-lipoxygenase (S-type): ALOX15B.
* Arachidonate => 16(R)-HETE. Arachidonate + Oxygen + NADPH + H+ <=> 16(R)-HETE + NADP+ + H2O (R07054, EC 1.14.14.1). Catalysed by cytochrome P450 family 2 subfamily C: CYP2C5, CYP2C2, CYP2C, CYP2C30, CYP2C14, CYP2C16, 100345193, 100346305, CYP2C1, CYP2C4, 100353460, 103351405.

[Compounds on the reference map, across all species]
Phosphatidylcholine; Arachidonate; Prostaglandin H2; Prostaglandin E2; Prostaglandin F2alpha; Prostaglandin D2; Leukotriene A4; Prostaglandin I2; Leukotriene B4; Leukotriene C4; Thromboxane A2; 20-Hydroxyleukotriene E4; 15-OxoETE; (5Z)-11alpha-Hydroxy-9,15-dioxoprostanoate; (5Z,13E)-11alpha-Hydroxy-9,15-dioxoprost-5,13-dienoate; (15S)-15-Hydroxy-5,8,11-cis-13-trans-eicosatetraenoate; (5Z,13E)-9alpha-Hydroxy-11,15-dioxoprosta-5,13-dienoate; 5(S)-HETE; 8(R)-HPETE; (5Z,13E)-6,9alpha-Epoxy-11alpha-hydroxy-15-oxoprosta-5,13-dienoate; 20-OH-Leukotriene B4; 5(S)-HPETE; 12-Keto-leukotriene B4; 20-COOH-Leukotriene B4; Leukotriene D4; Leukotriene E4; Prostaglandin A2; Prostaglandin B2; Prostaglandin C2; Prostaglandin G2; Prostaglandin J2; Delta-12-Prostaglandin J2; 11-epi-Prostaglandin F2alpha; 15-Keto-prostaglandin F2alpha; 6-Keto-prostaglandin F1alpha; 6-Keto-prostaglandin E1; Thromboxane B2; 11-Dehydro-thromboxane B2; 12(S)-HPETE; 15(S)-HPETE; Lipoxin A4; Lipoxin B4; Leukotriene F4; 9,11,15-Trihydroxy-prosta-5,13-dien-1-oic acid; 15-Deoxy-Delta12,14-PGJ2; 5-OxoETE; 20-HETE; 19(S)-HETE; 5,6-EET; 8,9-EET; 11,12-EET; 14,15-EET; 5,6-DHET; 8,9-DHET; 11,12-DHET; 14,15-DHET; 8(S)-HETE; 12(S)-HETE; 16(R)-HETE; 9(S)-HETE; 11(R)-HETE; 15H-11,12-EETA; 11,12,15-THETA; 2,3-Dinor-8-iso prostaglandin F2alpha; 2,3-Dinor-8-iso prostaglandin F1alpha; 12-OxoETE; Hepoxilin A3; Trioxilin A3; Hepoxilin B3; Trioxilin B3; 12(R)-HPETE; 11H-14,15-EETA; 11,14,15-THETA; 5,6-Epoxytetraene; 11(R)-HPETE; 9(S)-HPETE; 12(R)-HETE; 8(S)-HPETE; 8(R)-HETE

[Related pathways]
* Linoleic acid metabolism

[References]
* Spector AA et al. Epoxyeicosatrienoic acids (EETs): metabolism and biochemical function. Prog Lipid Res 43:55-90 (2004) doi:10.1016/S0163-7827(03)00049-3
* Harman CA et al. Crystal structure of arachidonic acid bound to a mutant of prostaglandin endoperoxide H synthase-1 that forms predominantly 11-hydroperoxyeicosatetraenoic acid. J Biol Chem 279:42929-35 (2004) doi:10.1074/jbc.M403013200
* Poloyac SM et al. The effect of isoniazid on CYP2E1- and CYP4A-mediated hydroxylation of arachidonic acid in the rat liver and kidney. Drug Metab Dispos 32:727-33 (2004) doi:10.1124/dmd.32.7.727
* Chuang SS et al. CYP2U1, a novel human thymus- and brain-specific cytochrome P450, catalyzes omega- and (omega-1)-hydroxylation of fatty acids. J Biol Chem 279:6305-14 (2004) doi:10.1074/jbc.M311830200
* Sacerdoti D et al. Role of cytochrome P450-dependent arachidonic acid metabolites in liver physiology and pathophysiology. Prostaglandins Other Lipid Mediat 72:51-71 (2003) doi:10.1016/S1098-8823(03)00077-7
* Pfister SL et al. Rabbit aorta converts 15-HPETE to trihydroxyeicosatrienoic acids: potential role of cytochrome P450. Arch Biochem Biophys 420:142-52 (2003) doi:10.1016/j.abb.2003.09.026
* Fleming I. Cytochrome p450 and vascular homeostasis. Circ Res 89:753-62 (2001) doi:10.1161/hh2101.099268
* Qu W et al. Cytochrome P450 CYP2J9, a new mouse arachidonic acid omega-1 hydroxylase predominantly expressed in brain. J Biol Chem 276:25467-79 (2001) doi:10.1074/jbc.M100545200
* Tsao CC et al. CYP2C40, a unique arachidonic acid 16-hydroxylase, is the major CYP2C in murine intestinal tract. Mol Pharmacol 58:279-87 (2000) doi:10.1124/mol.58.2.279
* Pfister SL et al. Identification of the 11,14,15- and 11,12, 15-trihydroxyeicosatrienoic acids as endothelium-derived relaxing factors of rabbit aorta. J Biol Chem 273:30879-87 (1998) PMID:9812980
